# Phytohormone action > signalling peptides > NCRP (non-cysteine-rich-peptide) category > PSY-peptide activity

Organism: Arabidopsis thaliana
Source: MapMan bin assignment (MapMan store resource 532)

Phytohormone action > signalling peptides > NCRP (non-cysteine-rich-peptide) category > PSY-peptide activity > PSY precursor polypeptide (10):
- AT3G49305 (uncharacterized protein)
- AT3G49300 (proline-rich family protein)
- AT5G15265 (uncharacterized protein)
- AT1G74458 (uncharacterized protein)
- PSY1 (plant peptide containing sulfated tyrosine 1)
- AT2G29995 (PSY3-like protein)
- AT3G47510 (uncharacterized protein)
- AT5G53486 (uncharacterized protein)
- AT3G47295 (uncharacterized protein)
- AT1G07175 (alternative NAD(P)H dehydrogenase)

Phytohormone action > signalling peptides > NCRP (non-cysteine-rich-peptide) category > PSY-peptide activity > PSY peptide receptor (PSY-R) (1):
- PSY1R (Leucine-rich receptor-like protein kinase family protein)

Identifier: 11.10.1.13
Parent bin: Phytohormone action > signalling peptides > NCRP (non-cysteine-rich-peptide) category
Child terms with annotated genes: Phytohormone action > signalling peptides > NCRP (non-cysteine-rich-peptide) category > PSY-peptide activity > PSY precursor polypeptide (10); Phytohormone action > signalling peptides > NCRP (non-cysteine-rich-peptide) category > PSY-peptide activity > PSY peptide receptor (PSY-R) (1)
